A KEGG organism pathway
Organism: Brevibacillus sp. 7WMA2 (Prokaryotes > Bacteria > Bacilli > Brevibacillus)
Derived from the reference map by orthology, which does not show that the pathway is active here.

Reaction sequence 1
1. Acetyl-CoA + Oxaloacetate <=> Citrate. Citrate + CoA <=> Acetyl-CoA + H2O + Oxaloacetate (R00351, EC 2.3.3.1, 2.3.3.5). Catalysed by citrate synthase: mmgD (GOP56_17330), GOP56_17895; 2-methylcitrate synthase: citZ (GOP56_20555).
2. Citrate <=> cis-Aconitate. Citrate <=> cis-Aconitate + H2O (R01325, EC 4.2.1.3). Catalysed by aconitate hydratase A / 2-methylisocitrate dehydratase: acnA (GOP56_12345).
3. cis-Aconitate <=> Isocitrate. Isocitrate <=> cis-Aconitate + H2O (R01900, EC 4.2.1.3). Catalysed by aconitate hydratase A / 2-methylisocitrate dehydratase: acnA.
4. Isocitrate => Glyoxylate. Isocitrate <=> Succinate + Glyoxylate (R00479, EC 4.1.3.1). Catalysed by isocitrate/methylisocitrate lyase: aceA (GOP56_16075).
5. Acetyl-CoA + Glyoxylate <=> (S)-Malate. (S)-Malate + CoA <=> Acetyl-CoA + H2O + Glyoxylate (R00472, EC 2.3.3.9). Catalysed by malate synthase: aceB (GOP56_16070).
6. (S)-Malate <=> Oxaloacetate. (S)-Malate + NAD+ <=> Oxaloacetate + NADH + H+ (R00342, EC 1.1.1.37). Catalysed by malate dehydrogenase: mdh (GOP56_20565).

Further reactions
- Acetyl-CoA => Acetoacetyl-CoA. 2 Acetyl-CoA <=> CoA + Acetoacetyl-CoA (R00238, EC 2.3.1.9). Catalysed by acetyl-CoA C-acetyltransferase: GOP56_14775, GOP56_14935, GOP56_21650.
- (R)-3-Hydroxybutanoyl-CoA => Crotonoyl-CoA. (R)-3-Hydroxybutanoyl-CoA <=> Crotonoyl-CoA + H2O (R03027, EC 4.2.1.55). Catalysed by 3-hydroxybutyryl-CoA dehydratase: GOP56_05805, GOP56_10200.
- Propanoyl-CoA => (S)-Methylmalonyl-CoA. ATP + Propanoyl-CoA + HCO3- <=> ADP + Orthophosphate + (S)-Methylmalonyl-CoA (R01859, EC 6.4.1.3). Catalysed by propionyl-CoA carboxylase beta subunit: GOP56_01750.
- (R)-Methylmalonyl-CoA <=> Succinyl-CoA (R00833, EC 5.4.99.2). Catalysed by methylmalonyl-CoA mutase, N-terminal domain: GOP56_01740; methylmalonyl-CoA mutase, C-terminal domain: mce (GOP56_01745).
- 2-Phosphoglycolate => Glycolate. 2-Phosphoglycolate + H2O <=> Glycolate + Orthophosphate (R01334, EC 3.1.3.18). Catalysed by phosphoglycolate phosphatase: GOP56_16630.
- Hydrogen peroxide => Oxygen. 2 Hydrogen peroxide <=> Oxygen + 2 H2O (R00009, EC 1.11.1.6). Catalysed by catalase: GOP56_15100.
- Glyoxylate + L-Glutamate => 2-Oxoglutarate + Glycine. Glycine + 2-Oxoglutarate <=> Glyoxylate + L-Glutamate (R00372, EC 2.6.1.44). Catalysed by alanine-glyoxylate transaminase / (R)-3-amino-2-methylpropionate-pyruvate transaminase: GOP56_21340.
- Glyoxylate => Glycine. L-Alanine + Glyoxylate <=> Pyruvate + Glycine (R00369, EC 2.6.1.44). Catalysed by alanine-glyoxylate transaminase / (R)-3-amino-2-methylpropionate-pyruvate transaminase: GOP56_21340.
- Glycine => L-Serine. 5,10-Methylenetetrahydrofolate + Glycine + H2O <=> Tetrahydrofolate + L-Serine (R00945, EC 2.1.2.1). Catalysed by glycine hydroxymethyltransferase: GOP56_14795.
- Hydroxypyruvate => D-Glycerate. D-Glycerate + NAD+ <=> Hydroxypyruvate + NADH + H+ (R01388, EC 1.1.1.26). Catalysed by glyoxylate reductase: GOP56_13120.
- Glycine => Ammonia. Glycine + Tetrahydrofolate + NAD+ <=> 5,10-Methylenetetrahydrofolate + Ammonia + CO2 + NADH + H+ (R01221, EC 1.4.1.27). Catalysed by glycine cleavage system P protein (glycine dehydrogenase) subunit 1: GOP56_00905; glycine cleavage system P protein (glycine dehydrogenase) subunit 2: GOP56_00910; dihydrolipoyl dehydrogenase: lpdA (GOP56_01715), lpdA (GOP56_02400), lpdA (GOP56_07045); glycine cleavage system T protein (aminomethyltransferase): gcvT (GOP56_00900); glycine cleavage system H protein: gcvH (GOP56_13390).
- Oxalate => Formate. Oxalate <=> Formate + CO2 (R00522, EC 4.1.1.2). Catalysed by oxalate decarboxylase: GOP56_10800.
- Formate <=> CO2. Formate + NAD+ <=> H+ + CO2 + NADH (R00519, EC 1.17.1.9). Catalysed by formate dehydrogenase major subunit: fdhF (GOP56_05350).
- Glycolate <=> Glyoxylate. Glycolate + NAD+ <=> Glyoxylate + NADH + H+ (R00717, EC 1.1.1.26). Catalysed by glyoxylate reductase: GOP56_13120.
- L-Glutamate => L-Glutamine. ATP + L-Glutamate + Ammonia <=> ADP + Orthophosphate + L-Glutamine (R00253, EC 6.3.1.2). Catalysed by glutamine synthetase: glnA (GOP56_07830).
- D-Glycerate => 2-Phospho-D-glycerate. D-Glycerate + ATP <=> 2-Phospho-D-glycerate + ADP (R08572, EC 2.7.1.165). Catalysed by glycerate 2-kinase: GOP56_11745.
- Acetate => Acetyl-CoA. ATP + Acetate + CoA <=> AMP + Diphosphate + Acetyl-CoA (R00235, EC 6.2.1.1). Catalysed by acetyl-CoA synthetase: acsA (GOP56_00260), GOP56_06400.
- N-Formylderivatives => Formate. 10-Formyltetrahydrofolate + H2O <=> Formate + Tetrahydrofolate (R00944, EC 3.5.1.10). Catalysed by formyltetrahydrofolate deformylase: purU (GOP56_13685).

Compounds on the reference map, across all species
Oxygen; CO2; Ammonia; Pyruvate; Acetyl-CoA; L-Glutamate; 2-Oxoglutarate; Hydrogen peroxide; Acetate; Oxaloacetate; Glycine; Succinate; Glyoxylate; Formate; L-Glutamine; L-Serine; Succinyl-CoA; Propanoyl-CoA; Glycerone phosphate; Butanoyl-CoA; (S)-Malate; Citrate; Glycolate; Hydroxypyruvate; 3-Phospho-D-glycerate; Oxalate; D-Glycerate; Glycolaldehyde; Isocitrate; Oxalyl-CoA; Acetoacetyl-CoA; cis-Aconitate; meso-Tartaric acid; 2-Phospho-D-glycerate; (S)-Methylmalonyl-CoA; Formyl-CoA; Crotonoyl-CoA; Pentanoyl-CoA; (R,R)-Tartaric acid; Dihydroxyfumarate; 2-Phosphoglycolate; 4-Hydroxy-2-oxoglutarate; 2-Hydroxy-3-oxopropanoate; D-Ribulose 1,5-bisphosphate; (R)-Methylmalonyl-CoA; Ethylene glycol; Mesaconate; 3-Ethylmalate; 3-Oxalomalate; 3-Propylmalate; Formyl phosphate; 2-Hydroxy-3-oxoadipate; 2-Hydroxy-3-oxosuccinate; trans-2,3-Epoxysuccinate; (R)-3-Hydroxybutanoyl-CoA; L-threo-3-Methylaspartate; L-Malyl-CoA; L-erythro-3-Methylmalyl-CoA; 2-Methylfumaryl-CoA; N-Formylderivatives; (2S)-Ethylmalonyl-CoA; (2S)-Methylsuccinyl-CoA; (2R)-Ethylmalonyl-CoA; D-Ribulose 1-phosphate

The pathway described above: Glyoxylate and dicarboxylate metabolism - Brevibacillus sp. 7WMA2
KEGG pathway brw00630
Class: Metabolism > Carbohydrate metabolism

Modules complete in this genome
- Glyoxylate cycle (M00012)
- Glycine cleavage system (M00621)

Related pathways
- Glycolysis / Gluconeogenesis; Citrate cycle (TCA cycle); Pentose phosphate pathway; Ascorbate and aldarate metabolism; Fatty acid degradation; Purine metabolism; Alanine, aspartate and glutamate metabolism; Glycine, serine and threonine metabolism; Pyruvate metabolism; Carbon fixation by Calvin cycle; Vitamin B6 metabolism; Nitrogen metabolism
